Organism: Streptomonospora alba. Proteins placed by automatic annotation (unreviewed entries).

Sub-pathway: 2-amino-4-hydroxy-6-hydroxymethyl-7,8-dihydropteridine diphosphate from 7,8-dihydroneopterin triphosphate
Step 3 of 4: dihydroneopterin aldolase (EC 4.1.2.25). Genes: LP52_18530 (A0A0C2FEF6)
  7,8-dihydroneopterin = 6-hydroxymethyl-7,8-dihydropterin + glycolaldehyde [RHEA:10540]
Step 4 of 4: 2-amino-4-hydroxy-6-hydroxymethyldihydropteridine diphosphokinase (EC 2.7.6.3). Genes: LP52_18525 (A0A0C2JF48)
  6-hydroxymethyl-7,8-dihydropterin + ATP = (7,8-dihydropterin-6-yl)methyl diphosphate + AMP + H(+) [RHEA:11412]

Not placed at a step:
Other members. Genes: LP52_10835 (A0A0C2JBX3)

Pathway: tetrahydrofolate biosynthesis (cofactor biosynthesis) in Streptomonospora alba.
